L-threonine biosynthesis in Ancylobacter rudongensis

Class: Amino-acid biosynthesis. Proteins placed by automatic annotation (unreviewed entries).

Sub-pathway: L-threonine from L-aspartate
Step 1 of 5: aspartate kinase (EC 2.7.2.4). Genes: SAMN05660859_3433 (A0A1G4U517)
  L-aspartate + ATP = 4-phospho-L-aspartate + ADP [RHEA:23776]
Step 2 of 5: aspartate-semialdehyde dehydrogenase (EC 1.2.1.11). Genes: asd (SAMN05660859_3341, A0A1G4U034)
  L-aspartate 4-semialdehyde + phosphate + NADP(+) = 4-phospho-L-aspartate + NADPH + H(+) [RHEA:24284]
Step 4 of 5: homoserine kinase (EC 2.7.1.39). Genes: thrB (SAMN05660859_3194, A0A1G4TVE7)
  L-homoserine + ATP = O-phospho-L-homoserine + ADP + H(+) [RHEA:13985]
Step 5 of 5: threonine synthase (EC 4.2.3.1). Genes: SAMN05660859_2790 (A0A1G4TAM7)
  O-phospho-L-homoserine + H2O = L-threonine + phosphate [RHEA:10840]

Not placed at a step:
Other members. Genes: SAMN05660859_3886 (A0A1G4UGI0)
